# Csa18g022900 targets

Organism: Camelina sativa
Source: PlantRegMap
Method: promoter motif matches that lie in conserved elements or pass the FunTFBS conservation filter

Targets with a functional binding site (FunTFBS) (210):
Csa12g060140, Csa10g048940, Csa04g057320, Csa05g014440, Csa15g023560, Csa02g050920, Csa11g012340, Csa12g022930, Csa18g030540, Csa15g072560, Csa03g030870, Csa08g055260, Csa06g027250, Csa03g059600, Csa19g014380, Csa01g019800, Csa01g020940, Csa04g064880, Csa01g020110, Csa12g017120, Csa03g014090, Csa04g062890, Csa13g002150, Csa19g048380, Csa15g017400,
Csa19g026890, Csa15g050290, Csa20g016260, Csa11g043040, CSI1, Csa17g021890, Csa11g024090, Csa14g015420, Csa03g029460, Csa11g078490, Csa16g043420, Csa01g030490, Csa01g002130, Csa13g006540, Csa14g011460, Csa15g055470, Csa16g044650, Csa18g018590, Csa01g022370, Csa15g006050, Csa11g008930, Csa08g053880, Csa04g057800, Csa08g006390, Csa06g052310,
Csa07g051220, Csa01g010310, Csa18g039650, Csa20g016250, Csa08g059920, Csa20g028410, Csa15g023160, Csa03g012010, Csa05g085820, Csa17g010670, Csa08g008060, Csa03g032570, Csa12g007470, Csa07g007070, Csa20g012530, Csa14g037080, Csa14g049450, Csa13g009030, Csa20g017380, Csa06g047840, Csa03g032580, Csa20g009620, Csa18g034490, Csa20g018830, Csa05g003390,
Csa08g018810, Csa16g030440, Csa17g013580, Csa16g043870, Csa02g057220, Csa07g001800, Csa20g018350, Csa12g003760, Csa12g078230, Csa08g027770, Csa10g015900, Csa07g035800, Csa08g053100, Csa05g022790, Csa02g074870, Csa19g021660, Csa20g016750, Csa05g009280, Csa01g006910, Csa12g061460, Csa11g010870, Csa15g007710, Csa08g063200, Csa13g056220, Csa02g062390,
Csa12g051640, Csa15g053000, Csa09g086770, Csa03g004860, Csa03g005480, Csa06g007280, Csa14g037070, Csa15g027090, Csa17g064780, Csa13g001160, Csa08g055250, Csa05g009720, Csa06g031100, Csa04g035970, Csa10g032410, Csa06g048350, Csa17g007420, Csa08g051940, Csa02g062000, Csa20g082130, Csa11g033430, Csa05g078360, Csa13g021540, Csa09g085400, Csa03g022460,
Csa01g043980, Csa11g004700, Csa14g055970, Csa14g020430, Csa07g052250, Csa18g016340, Csa19g025490, Csa13g055900, Csa14g005390, Csa18g039640, Csa19g048100, Csa15g050300, Csa08g062100, Csa17g014290, Csa11g080040, Csa20g071160, Csa02g005770, Csa07g038400, PIA1, Csa08g012470, Csa20g009360, Csa12g034020, Csa08g056520, Csa10g029160, Csa01g030480,
Csa12g061700, Csa13g021400, Csa19g024500, Csa13g021020, Csa13g021420, Csa11g031130, Csa15g024660, Csa11g060160, Csa12g054030, Csa19g024060, Csa16g044200, Csa02g057230, Csa15g006040, Csa07g003610, Csa04g066080, Csa02g035320, Csa17g016720, Csa04g046840, Csa11g016290, Csa04g044010, Csa03g016250, Csa01g027580, Csa12g002000, Csa18g009650, Csa12g061380,
Csa13g018720, Csa19g009800, Csa15g082730, Csa14g032720, Csa15g011260, Csa06g054360, Csa17g092660, Csa13g002440, Csa10g002140, Csa09g009110, Csa16g012700, Csa15g019080, Csa14g012130, Csa02g074880, Csa15g041910, Csa09g067410, Csa05g002650, Csa14g063720, Csa20g012540, Csa10g033020, Csa06g053030, Csa19g009990, Csa07g001810, Csa04g067920, Csa01g042340,
Csa13g021900, Csa17g034850, Csa10g015050, Csa20g015640, Csa08g011010, Csa02g002270, Csa19g009980, Csa17g015250, Csa09g072800, Csa02g051620
